XMP biosynthesis via de novo pathway in Aspergillus rambellii

Class: Purine metabolism. Proteins placed by automatic annotation (unreviewed entries).

Sub-pathway: XMP from IMP
Step 1 of 1: IMP dehydrogenase (EC 1.1.1.205). Genes: ARAM_005397 (A0A0F8XSV6)
  IMP + NAD(+) + H2O = XMP + NADH + H(+) [RHEA:11708]
